MapMan bin: RNA biosynthesis > transcriptional regulation > WRKY transcription factor activity > transcription factor (WRKY)
Species: Tarenaya hassleriana
Database: MapMan bin assignment (PLAZA 5.0)
Identifier: 15.5.22.1
Parent bin: RNA biosynthesis > transcriptional regulation > WRKY transcription factor activity

Genes assigned to this bin (89):
- THA.LOC104811706
- THA.LOC104806519
- THA.LOC104806433
- THA.LOC104827659
- THA.LOC104803612
- THA.LOC104813871
- THA.LOC104818560
- THA.LOC104810905
- THA.LOC104819904
- THA.LOC104826619
- THA.LOC104814342
- THA.LOC104825748
- THA.LOC104809800
- THA.LOC104803868
- THA.LOC104824597
- THA.LOC104820607
- THA.LOC104817730
- THA.LOC104817700
- THA.LOC104802265
- THA.LOC104812974
- THA.LOC104809486
- THA.LOC104827022
- THA.LOC104811943
- THA.LOC104803036
- THA.LOC104807869
- THA.LOC104803065
- THA.LOC104806105
- THA.LOC104823442
- THA.LOC104801573
- THA.LOC104809365
- THA.LOC104804133
- THA.LOC104818667
- THA.LOC104821372
- THA.LOC104822023
- THA.LOC104812452
- THA.LOC109116830
- THA.LOC104820636
- THA.LOC104812643
- THA.LOC104800324
- THA.LOC104826254
- THA.LOC104812841
- THA.LOC104813472
- THA.LOC104807597
- THA.LOC104817617
- THA.LOC104813588
- THA.LOC104814214
- THA.LOC104817041
- THA.LOC104814137
- THA.LOC104802499
- THA.LOC104810576
- THA.LOC104822417
- THA.LOC104822348
- THA.LOC104821666
- THA.LOC104803623
- THA.LOC104798581
- THA.LOC104814262
- THA.LOC104801812
- THA.LOC104811230
- THA.LOC104822103
- THA.LOC104806118
- THA.LOC104823362
- THA.LOC104819935
- THA.LOC104800304
- THA.LOC104821040
- THA.LOC104824836
- THA.LOC104813446
- THA.LOC104806176
- THA.LOC104827100
- THA.LOC104813309
- THA.LOC104807451
- THA.LOC104802146
- THA.LOC104799329
- THA.LOC104801391
- THA.LOC104808177
- THA.LOC104815833
- THA.LOC104814726
- THA.LOC104824368
- THA.LOC104819953
- THA.LOC104802709
- THA.LOC104805180
- THA.LOC104817782
- THA.LOC104824070
- THA.LOC104813038
- THA.LOC104803213
- THA.LOC104816091
- THA.LOC104827591
- THA.LOC104806313
- THA.LOC104823534
- THA.LOC104822366
